Pathway: Toluene degradation - Exiguobacterium aurantiacum
KEGG pathway eaur00623
Organism: Exiguobacterium aurantiacum (Prokaryotes > Bacteria > Bacilli > Exiguobacterium)
Projected from a reference pathway through KEGG orthologs, so not all of it need apply to this organism.
Class: Metabolism > Xenobiotics biodegradation and metabolism

Reactions:
4-Hydroxybenzaldehyde => 4-Hydroxybenzoate. 4-Hydroxybenzaldehyde + NADP+ + H2O <=> 4-Hydroxybenzoate + NADPH + H+ (R01294, EC 1.2.1.96). Catalysed by 4-hydroxybenzaldehyde dehydrogenase (NADP+): NMQ00_01220.
4-Hydroxy-3-methylbenzaldehyde => 4-Hydroxy-3-methylbenzoate. 4-Hydroxy-3-methylbenzaldehyde + NADP+ + H2O <=> 4-Hydroxy-3-methylbenzoate + NADPH + H+ (R11195, EC 1.2.1.96). Catalysed by 4-hydroxybenzaldehyde dehydrogenase (NADP+): NMQ00_01220.
